A KEGG organism pathway
Organism: Glycine max (soybean) (Eukaryotes > Plants > Eudicots > Pea family)
Genes are placed on KEGG's reference pathway by orthology. The organism may not use every step.

[Genes]
100799304: putative casein kinase II subunit beta [K03115]
100789357: putative casein kinase II subunit beta isoform 1 [K03115]
100780095: putative casein kinase II subunit beta [K03115]
100784315: putative casein kinase II subunit beta [K03115]
100793573: putative casein kinase II subunit beta-4 [K03115]
100784848: putative casein kinase II subunit beta [K03115]
100813528: casein kinase II subunit alpha-2 [K03097; EC 2.7.11.1]
100810748: casein kinase II subunit alpha-2 [K03097; EC 2.7.11.1]
100819679: casein kinase II subunit alpha-2 [K03097; EC 2.7.11.1]
100776388: casein kinase II subunit alpha [K03097; EC 2.7.11.1]
100820471: uncharacterized protein LOC100820471 precursor [K03097; EC 2.7.11.1]
100817795: casein kinase II subunit alpha-4, chloroplastic [K03097; EC 2.7.11.1]
100779287: nucleolar protein 6 [K14544]
100776157: nucleolar protein 6 [K14544]
100802650: ribosomal RNA-processing protein 7 homolog A isoform X1 [K14545]
100776399: ribosomal RNA-processing protein 7 homolog A [K14545]
100792757: WD repeat-containing protein 43 isoform X2 [K14546]
100815458: WD repeat-containing protein 43 [K14546]
100796828: WD repeat-containing protein 43 isoform X3 [K14546]
100799236: WD repeat-containing protein 43 isoform X1 [K14546]
102667004: WD repeat-containing protein 43 [K14546]
100784148: WD repeat-containing protein 43 [K14546]
100797494: WD repeat-containing protein PCN isoform X2 [K14548]
100776641: WD repeat-containing protein PCN isoform X3 [K14548]
100806066: protein SLOW WALKER 1 [K14549]
102668105: protein SLOW WALKER 1 isoform X2 [K14549]
100798087: uncharacterized protein At3g06530 isoform X1 [K14550]
100796965: uncharacterized protein At3g06530 isoform X1 [K14550]
100807740: WD repeat-containing protein 75 [K14552]
100777699: WD repeat-containing protein 75 [K14552]
100806692: U3 small nucleolar RNA-associated protein 18 homolog [K14553]
100806023: U3 small nucleolar RNA-associated protein 18 homolog [K14553]
100795420: WD repeat-containing protein 36 [K14554]
100798946: WD repeat-containing protein 36 [K14554]
100783244: transducin beta-like protein 3 [K14555]
100800955: WD repeat-containing protein 3 [K14556]
100775810: WD repeat-containing protein 3 [K14556]
100820428: U3 small nucleolar RNA-associated protein 6 homolog [K14557]
100817094: U3 small nucleolar RNA-associated protein 6 homolog [K14557]
100526905: periodic tryptophan protein 2 [K14558]
100793629: periodic tryptophan protein 2 [K14558]
100817724: U3 small nucleolar ribonucleoprotein protein MPP10 [K14559]
100781093: U3 small nucleolar ribonucleoprotein protein MPP10 [K14559]
100782389: U3 small nucleolar ribonucleoprotein protein IMP3 [K14560]
100798516: U3 small nucleolar ribonucleoprotein protein IMP3 [K14560]
102661153: U3 small nucleolar ribonucleoprotein protein IMP3 [K14560]
100817428: U3 small nucleolar ribonucleoprotein protein IMP3 [K14560]
100803810: U3 small nucleolar ribonucleoprotein protein IMP4-like [K14561]
100814677: uncharacterized protein LOC100814677 [K14561]
102670478: uncharacterized protein LOC102670478 isoform X1 [K14561]
100788688: rRNA 2'-O-methyltransferase fibrillarin 2 [K14563; EC 2.1.1.-]
100814656: rRNA 2'-O-methyltransferase fibrillarin 2 [K14563; EC 2.1.1.-]
100797625: rRNA 2'-O-methyltransferase fibrillarin 2 [K14563; EC 2.1.1.-]
100789137: rRNA 2'-O-methyltransferase fibrillarin 2 [K14563; EC 2.1.1.-]
100794470: nucleolar protein 56 [K14564]
100815506: nucleolar protein 56 [K14564]
100779446: nucleolar protein 56 isoform X1 [K14564]
100783434: nucleolar protein 56 [K14564]
100784721: probable nucleolar protein 5-2 [K14565]
100775301: probable nucleolar protein 5-2 [K14565]
100305817: uncharacterized protein LOC100305817 [K12845]
100527424: uncharacterized protein LOC100527424 [K12845]
100798912: NHP2-like protein 1 [K12845]
100817627: NHP2-like protein 1 [K12845]
100780706: H/ACA ribonucleoprotein complex subunit 4 [K11131; EC 5.4.99.-]
100806355: H/ACA ribonucleoprotein complex subunit 4 [K11131; EC 5.4.99.-]
100810689: H/ACA ribonucleoprotein complex subunit 2-like protein isoform X1 [K11129]
100305515: uncharacterized protein LOC100305515 [K11129]
100804186: H/ACA ribonucleoprotein complex subunit 2-like protein [K11129]
100499993: uncharacterized protein LOC100499993 [K11129]
100788981: putative H/ACA ribonucleoprotein complex subunit 1-like protein 1 [K11128]
100799823: putative H/ACA ribonucleoprotein complex subunit 1-like protein 1 [K11128]
100306376: H/ACA ribonucleoprotein complex subunit 3-like protein [K11130]
100500467: H/ACA ribonucleoprotein complex subunit 3-like protein [K11130]
100782798: rRNA-processing protein FCF1 homolog [K14566]
100792488: rRNA-processing protein FCF1 homolog [K14566]
100813838: rRNA-processing protein FCF1 homolog [K14566]
100784007: uncharacterized protein C57A7.06 isoform X2 [K14567]
100811431: U3 small nucleolar RNA-associated protein 14 isoform X1 [K14567]
100788480: uncharacterized protein LOC100788480 [K14568; EC 2.1.1.260]
100778294: uncharacterized protein LOC100778294 [K14568; EC 2.1.1.260]
100810906: ribosome biogenesis protein BMS1 homolog isoform X1 [K14569]
100792176: ribosome biogenesis protein BMS1 homolog isoform X1 [K14569]
100788187: RNA cytidine acetyltransferase 1 [K14521; EC 2.3.1.-]
100798712: RNA cytidine acetyltransferase 1 [K14521; EC 2.3.1.-]
100812924: RNA cytidine acetyltransferase 1 isoform X1 [K14521; EC 2.3.1.-]
100778883: uncharacterized protein LOC100778883 [K11108]
100797356: probable RNA 3'-terminal phosphate cyclase-like protein [K11108]
100788705: uncharacterized protein LOC100788705 [K01164; EC 3.1.26.5]
100798058: uncharacterized protein LOC100798058 [K01164; EC 3.1.26.5]
100802747: LOW QUALITY PROTEIN: ribonuclease P protein subunit p29 [K03538; EC 3.1.26.5]
100527772: uncharacterized protein LOC100527772 [K03537; EC 3.1.26.5]
100779855: probable ribonuclease P/MRP protein subunit POP5 [K03537; EC 3.1.26.5]
100776746: protein GAMETOPHYTE DEFECTIVE 1 [K03539; EC 3.1.26.5]
100796963: small RNA degrading nuclease 5 [K14570; EC 3.1.-.-]
100802793: small RNA degrading nuclease 5 isoform X1 [K14570; EC 3.1.-.-]
100785565: small RNA degrading nuclease 3 [K14570; EC 3.1.-.-]
112998160: LOW QUALITY PROTEIN: small RNA degrading nuclease 3 [K14570; EC 3.1.-.-]
100795445: oligoribonuclease [K13288; EC 3.1.-.-]
100527858: Orn domain-containing protein [K13288; EC 3.1.-.-]
100783068: 5'-3' exoribonuclease 3 isoform X2 [K12619; EC 3.1.13.-]
100794359: nucleolar GTP-binding protein 1 isoform X2 [K06943]
100795311: nucleolar GTP-binding protein 1 [K06943]
100784033: nucleolar GTP-binding protein 1 [K06943]
100788649: nuclear/nucleolar GTPase 2 [K14537]
100781028: nuclear/nucleolar GTPase 2 [K14537]
100777028: guanine nucleotide-binding protein-like NSN1 isoform X2 [K14538]
100799557: guanine nucleotide-binding protein-like NSN1 [K14538]
100809594: cell division control protein 48 homolog C [K14571]
100800513: LOW QUALITY PROTEIN: cell division control protein 48 homolog C [K14571]
102663906: midasin [K14572]
102669841: midasin [K14572]
100791823: RNA-binding protein 28 [K14573]
100794821: RNA-binding protein 28 [K14573]
100785714: RNA-binding NOB1-like protein [K11883]
100800291: RNA-binding NOB1-like protein [K11883]
100500437: RAN GTPase 3 [K07936]
100813067: GTP-binding nuclear protein Ran-3 [K07936]
100813605: GTP-binding nuclear protein Ran-3 [K07936]
100814146: GTP-binding nuclear protein Ran-3 [K07936]
100801379: GTP-binding nuclear protein Ran-3 [K07936]
100775298: uncharacterized protein LOC100775298 [K07936]
100305680: uncharacterized protein LOC100305680 [K07936]
100802384: protein EXPORTIN 1A [K14290]
100813443: protein EXPORTIN 1A [K14290]
100783433: protein EXPORTIN 1A isoform X1 [K14290]
100787912: protein EXPORTIN 1A [K14290]
100799026: 60S ribosomal export protein NMD3 [K07562]
100306262: eukaryotic translation initiation factor 6 [K03264]
100813909: eukaryotic translation initiation factor 6-2 isoform X2 [K03264]
100777602: eukaryotic translation initiation factor 6-2 [K03264]
100800352: eukaryotic translation initiation factor 6-2 [K03264]
100776352: uncharacterized protein LOC100776352 [K14574]
100797497: ribosome maturation protein SBDS [K14574]
100775257: elongation factor-like GTPase 1 [K14536; EC 3.6.5.-]
100793676: elongation factor-like GTPase 1 [K14536; EC 3.6.5.-]
100815023: GTPase LSG1-2 [K14539; EC 3.6.1.-]
100817523: GTPase LSG1-2 [K14539; EC 3.6.1.-]
100775499: GTPase LSG1-2 [K14539; EC 3.6.1.-]
100778137: GTPase LSG1-2 [K14539; EC 3.6.1.-]
100810701: adenylate kinase isoenzyme 6 homolog [K18532; EC 2.7.4.3]
100306226: putative adenylate kinase [K18532; EC 2.7.4.3]
100817637: serine/threonine-protein kinase RIO1 [K07178; EC 2.7.11.1]
100799345: serine/threonine-protein kinase rio1 [K07178; EC 2.7.11.1]
100797607: serine/threonine-protein kinase rio2 isoform X2 [K07179; EC 2.7.11.1]
100789490: serine/threonine-protein kinase rio2 [K07179; EC 2.7.11.1]
rrn16 (3989374): 16S ribosomal RNA [K01979]
112999052: 18S ribosomal RNA [K01979]
112999051: 18S ribosomal RNA [K01979]
112998970: 18S ribosomal RNA [K01979]
121174421: 18S ribosomal RNA [K01979]
112999058: 18S ribosomal RNA [K01979]
121174454: 18S ribosomal RNA [K01979]
112998968: 18S ribosomal RNA [K01979]
rrn23 (3989371): 23S ribosomal RNA [K01982]
112999102: 28S ribosomal RNA [K01982]
112999124: 28S ribosomal RNA [K01982]
112999178: 28S ribosomal RNA [K01982]
112999123: 28S ribosomal RNA [K01982]
121174461: 28S ribosomal RNA [K01982]
112999150: 28S ribosomal RNA [K01982]
112999196: 28S ribosomal RNA [K01982]
112999167: 28S ribosomal RNA [K01982]
112999179: 28S ribosomal RNA [K01982]
rrn5 (3989350): 5S ribosomal RNA [K01981]
rrn5 (3989369): 5S ribosomal RNA [K01981]
rrn5 (15308615): 5S ribosomal RNA [K01981]
112997706: small nucleolar RNA U3 [K14483]
113001319: small nucleolar RNA U3 [K14483]
113001320: small nucleolar RNA U3 [K14483]
113000612: small nucleolar RNA U3 [K14483]
100783829: 60S ribosomal export protein NMD3-like [K07562]

Name of this pathway: Ribosome biogenesis in eukaryotes - Glycine max (soybean)
KEGG pathway gmx03008
Class: Genetic Information Processing > Translation

Ribosomes are the cellular factories responsible for making proteins. In eukaryotes, ribosome biogenesis involves the production and correct assembly of four rRNAs and about 80 ribosomal proteins. It requires hundreds of factors not present in the mature particle. In the absence of these proteins, ribosome biogenesis is stalled and cell growth is terminated even under optimal growth conditions. The primary pre-rRNA transcript is assembled into the 90S pre-ribosome, which contains both 40S and 60S assembly factors. Within this complex, the pre-rRNA is cleaved. pre-60S ribosomes are subjected to several sequential processing steps in the nucleoplasm involving numerous assembly intermediates before it is exported to the cytoplasm and matured into the 60S ribosomal subunit. The pre-40S ribosome is matured to the small ribosomal subunit in the cytoplasm by cleavage.

[Related pathways]
Ribosome

[References]
Freed EF et al. When ribosomes go bad: diseases of ribosome biogenesis. Mol Biosyst 6:481-93 (2010) doi:10.1039/b919670f
Perez-Fernandez J et al. The 90S preribosome is a multimodular structure that is assembled through a hierarchical mechanism. Mol Cell Biol 27:5414-29 (2007) doi:10.1128/MCB.00380-07
Strunk BS and Karbstein K. Powering through ribosome assembly. RNA 15:2083-104 (2009) doi:10.1261/rna.1792109
Granneman S and Baserga SJ. Ribosome biogenesis: of knobs and RNA processing. Exp Cell Res 296:43-50 (2004) doi:10.1016/j.yexcr.2004.03.016
Kressler D et al. Driving ribosome assembly. Biochim Biophys Acta 1803:673-83 (2010) doi:10.1016/j.bbamcr.2009.10.009
